Clusters of the STRING functional association network
Organism: Dinothrombium tinctorium

Mixed, incl. Creatinase/Aminopeptidase P/Spt16, N-terminal, and D-amino-acid oxidase: B4U79_04516 (D-aspartate oxidase-like protein); B4U79_03190 (D-aspartate oxidase-like protein); B4U79_09596 (Aminopeptidase-like protein); B4U79_06579 (Solute carrier family 35 member G1-like protein); B4U79_01495 (Xaa-Pro aminopeptidase 1-like protein); B4U79_10642 (Xaa-Pro aminopeptidase 1-like protein); B4U79_06081 (Solute carrier family 35 member G1-like protein); B4U79_06475 (Pyridine nucleotide-disulfide oxidoreductase domain-containing protein); B4U79_04535 (Aminopeptidase-like protein); B4U79_06063 (Xaa-Pro dipeptidase-like protein); B4U79_09431 (Apoptosis-inducing factor 1: mitochondrial-like isoform X2)
D-amino-acid oxidase, and FAD/NAD-linked reductase, dimerisation domain superfamily: B4U79_04516 (D-aspartate oxidase-like protein); B4U79_03190 (D-aspartate oxidase-like protein); B4U79_09596 (Aminopeptidase-like protein); B4U79_06475 (Pyridine nucleotide-disulfide oxidoreductase domain-containing protein); B4U79_06063 (Xaa-Pro dipeptidase-like protein); B4U79_09431 (Apoptosis-inducing factor 1: mitochondrial-like isoform X2)
Aminopeptidase P, and Dipeptidyl-peptidase activity: B4U79_08189 (Xaa-Pro aminopeptidase 1-like protein); B4U79_04312 (Lysosomal Pro-X carboxypeptidase-like protein); B4U79_09672 (Aminopeptidase-like protein); B4U79_00084 (Prolyl endopeptidase FAP-like protein); B4U79_14685 (Lysosomal Pro-X carboxypeptidase-like protein); B4U79_05203 (Prolyl endopeptidase FAP-like protein)
Nucleotide-sugar transmembrane transport, and Sugar phosphate transporter domain: B4U79_12173 (Solute carrier family 35 member B1-like protein); B4U79_01166 (UDP-galactose translocator-like protein); B4U79_03170 (Uncharacterized protein); B4U79_12655 (Solute carrier family 35 member E2-like protein); B4U79_04142 (Uncharacterized protein); B4U79_00386 (UDP-galactose transporter-like protein); B4U79_01982 (UDP-sugar transporter UST74c-like protein); B4U79_04329 (Solute carrier-like protein); B4U79_14702 (UDP-N-acetylglucosamine/UDP-glucose/GDP-mannose transporter-like prote); B4U79_00590 (DUF788 membrane protein-like protein); B4U79_07202 (Solute carrier family 35 member E1-like protein); B4U79_00267 (Solute carrier family 35 member E3-like protein); B4U79_00974 (Magnesium transporter NIPA2-like isoform X1); B4U79_01587 (Adenosine 3); B4U79_07183 (GDP-fucose transporter 1-like protein); B4U79_05992 (UDP-N-acetylglucosamine transporter-like protein)
Sugar phosphate transporter domain, and Nucleotide-sugar transporter: B4U79_01166 (UDP-galactose translocator-like protein); B4U79_12655 (Solute carrier family 35 member E2-like protein); B4U79_00386 (UDP-galactose transporter-like protein); B4U79_01982 (UDP-sugar transporter UST74c-like protein); B4U79_04329 (Solute carrier-like protein); B4U79_14702 (UDP-N-acetylglucosamine/UDP-glucose/GDP-mannose transporter-like prote); B4U79_07202 (Solute carrier family 35 member E1-like protein); B4U79_00267 (Solute carrier family 35 member E3-like protein); B4U79_01587 (Adenosine 3); B4U79_07183 (GDP-fucose transporter 1-like protein)
Triose-phosphate Transporter family: B4U79_01982 (UDP-sugar transporter UST74c-like protein); B4U79_04329 (Solute carrier-like protein); B4U79_07202 (Solute carrier family 35 member E1-like protein); B4U79_01587 (Adenosine 3); B4U79_07183 (GDP-fucose transporter 1-like protein)
Mixed, incl. Peptidase M16, middle/third domain, and Calcitonin-like ligand receptors: B4U79_00659 (Gastric inhibitory polypeptide receptor-like protein); B4U79_02533 (Secretin receptor-like protein); B4U79_05868 (Hormone receptor-like protein); B4U79_00683 (Prolyl endopeptidase FAP-like protein); B4U79_12901 (Insulin-degrading enzyme-like isoform X3); B4U79_18116 (Calcitonin receptor-like protein); B4U79_13293 (Dipeptidyl aminopeptidase-like protein 6); B4U79_14476 (Uncharacterized protein); B4U79_12556 (Corticotropin-releasing factor receptor 1-like protein); B4U79_18588 (Peptidase_M16 domain-containing protein); B4U79_03301 (Hormone receptor-like protein); B4U79_13903 (Insulin-degrading enzyme-like protein); B4U79_13825 (Prolyl endopeptidase FAP-like protein); B4U79_04652 (Peptidylprolyl isomerase); B4U79_05469 (Insulin-degrading enzyme-like protein); B4U79_06144 (Calcitonin gene-related peptide type 1 receptor-like protein); B4U79_00055 (Insulin-degrading enzyme-like isoform X3); B4U79_01351 (Uncharacterized protein); B4U79_17920 (G_PROTEIN_RECEP_F2_3 domain-containing protein); B4U79_06253 (Vasoactive intestinal polypeptide receptor-like protein); B4U79_07569 (Insulin-degrading enzyme-like protein); B4U79_00085 (Dipeptidyl aminopeptidase-like protein 6); B4U79_13291 (Prolyl endopeptidase FAP-like protein); B4U79_12497 (Insulin degrading enzyme-like protein); B4U79_04876 (Putative peptidyl-tRNA hydrolase 2-like protein); B4U79_00905 (Insulin-degrading enzyme-like protein); B4U79_00473 (Uncharacterized protein); B4U79_13292 (Dipeptidyl peptidase-like protein 1); B4U79_10042 (Acylamino-acid-releasing enzyme-like isoform X1)
Mixed, incl. Calcitonin-like ligand receptors, and Dipeptidylpeptidase IV, N-terminal domain: B4U79_00659 (Gastric inhibitory polypeptide receptor-like protein); B4U79_02533 (Secretin receptor-like protein); B4U79_05868 (Hormone receptor-like protein); B4U79_00683 (Prolyl endopeptidase FAP-like protein); B4U79_18116 (Calcitonin receptor-like protein); B4U79_13293 (Dipeptidyl aminopeptidase-like protein 6); B4U79_12556 (Corticotropin-releasing factor receptor 1-like protein); B4U79_18588 (Peptidase_M16 domain-containing protein); B4U79_03301 (Hormone receptor-like protein); B4U79_13825 (Prolyl endopeptidase FAP-like protein); B4U79_05469 (Insulin-degrading enzyme-like protein); B4U79_06144 (Calcitonin gene-related peptide type 1 receptor-like protein); B4U79_00055 (Insulin-degrading enzyme-like isoform X3); B4U79_17920 (G_PROTEIN_RECEP_F2_3 domain-containing protein); B4U79_06253 (Vasoactive intestinal polypeptide receptor-like protein); B4U79_07569 (Insulin-degrading enzyme-like protein); B4U79_00085 (Dipeptidyl aminopeptidase-like protein 6); B4U79_13291 (Prolyl endopeptidase FAP-like protein); B4U79_12497 (Insulin degrading enzyme-like protein); B4U79_13292 (Dipeptidyl peptidase-like protein 1); B4U79_10042 (Acylamino-acid-releasing enzyme-like isoform X1)
Calcitonin-like ligand receptors, and Dipeptidylpeptidase IV, N-terminal domain: B4U79_00659 (Gastric inhibitory polypeptide receptor-like protein); B4U79_02533 (Secretin receptor-like protein); B4U79_05868 (Hormone receptor-like protein); B4U79_00683 (Prolyl endopeptidase FAP-like protein); B4U79_18116 (Calcitonin receptor-like protein); B4U79_13293 (Dipeptidyl aminopeptidase-like protein 6); B4U79_12556 (Corticotropin-releasing factor receptor 1-like protein); B4U79_03301 (Hormone receptor-like protein); B4U79_13825 (Prolyl endopeptidase FAP-like protein); B4U79_06144 (Calcitonin gene-related peptide type 1 receptor-like protein); B4U79_17920 (G_PROTEIN_RECEP_F2_3 domain-containing protein); B4U79_06253 (Vasoactive intestinal polypeptide receptor-like protein); B4U79_00085 (Dipeptidyl aminopeptidase-like protein 6); B4U79_13291 (Prolyl endopeptidase FAP-like protein); B4U79_13292 (Dipeptidyl peptidase-like protein 1); B4U79_10042 (Acylamino-acid-releasing enzyme-like isoform X1)
Calcitonin-like ligand receptors, and Prolyl oligopeptidase family: B4U79_02533 (Secretin receptor-like protein); B4U79_05868 (Hormone receptor-like protein); B4U79_00683 (Prolyl endopeptidase FAP-like protein); B4U79_03301 (Hormone receptor-like protein); B4U79_10042 (Acylamino-acid-releasing enzyme-like isoform X1)
Middle or third domain of peptidase_M16, and Peptidyl-tRNA hydrolase PTH2: B4U79_12901 (Insulin-degrading enzyme-like isoform X3); B4U79_04652 (Peptidylprolyl isomerase); B4U79_04876 (Putative peptidyl-tRNA hydrolase 2-like protein); B4U79_00905 (Insulin-degrading enzyme-like protein); B4U79_00473 (Uncharacterized protein)
Mostly uncharacterized, incl. Zinc finger domain-containing protein 24, zinc-binding domain, and Quorum sensing: B4U79_18540 (G_PROTEIN_RECEP_F1_2 domain-containing protein); B4U79_10265 (SH3 domain-containing protein); B4U79_07899 (Pyridoxine-5); B4U79_09570 (Serine/threonine-protein kinase ICK-like protein); B4U79_12275 (RUN and FYVE domain-containing protein 2-like protein); B4U79_08065 (Myelin regulatory factor-like protein); B4U79_08360 (Lipid droplet-associated hydrolase-like isoform X1); B4U79_05768 (Proline synthase co-transcribed bacterial protein-like protein); B4U79_15681 (Sweet-taste receptor-like protein); B4U79_06160 (Serine/threonine-protein kinase ICK-like protein); B4U79_00273 (Isomerase-like protein); B4U79_10404 (Phosphoglycolate phosphatase-like protein); B4U79_12479 (Isoamyl acetate-hydrolyzing esterase 1-like protein); B4U79_11967 (Vitellogenin-3-like protein); B4U79_13558 (Uncharacterized protein); B4U79_00390 (Serine/threonine-protein kinase ICK-like protein); B4U79_00145 (Phosphoglycolate phosphatase-like protein); B4U79_12477 (Pyridoxal kinase-like protein); B4U79_12299 (Pyridoxal phosphate homeostasis protein); B4U79_01653 (G_PROTEIN_RECEP_F1_2 domain-containing protein); B4U79_08407 (Phenazine biosynthesis-like domain-containing protein); B4U79_01602 (zf-3CxxC domain-containing protein); B4U79_13889 (Protein grainyhead-like protein); B4U79_11471 (Putative serine/threonine-protein kinase mps1-like protein); B4U79_04171 (Zinc finger CCHC domain-containing protein 24-like protein); B4U79_00921 (SCY1-like protein 2); B4U79_00477 (Sine oculis-binding protein-like protein); B4U79_15682 (Putative G-protein coupled receptor 158-like protein)
Mixed, incl. G-protein coupled receptor 158/179, and Intraciliary transport: B4U79_18540 (G_PROTEIN_RECEP_F1_2 domain-containing protein); B4U79_09570 (Serine/threonine-protein kinase ICK-like protein); B4U79_08065 (Myelin regulatory factor-like protein); B4U79_08360 (Lipid droplet-associated hydrolase-like isoform X1); B4U79_15681 (Sweet-taste receptor-like protein); B4U79_06160 (Serine/threonine-protein kinase ICK-like protein); B4U79_11967 (Vitellogenin-3-like protein); B4U79_13558 (Uncharacterized protein); B4U79_00390 (Serine/threonine-protein kinase ICK-like protein); B4U79_01653 (G_PROTEIN_RECEP_F1_2 domain-containing protein); B4U79_13889 (Protein grainyhead-like protein); B4U79_00921 (SCY1-like protein 2); B4U79_15682 (Putative G-protein coupled receptor 158-like protein)
Lipid droplet-associated hydrolase, and Intraciliary transport: B4U79_09570 (Serine/threonine-protein kinase ICK-like protein); B4U79_08065 (Myelin regulatory factor-like protein); B4U79_08360 (Lipid droplet-associated hydrolase-like isoform X1); B4U79_06160 (Serine/threonine-protein kinase ICK-like protein); B4U79_00390 (Serine/threonine-protein kinase ICK-like protein)
G-protein coupled receptor 158/179, and Arrestin-like, N-terminal: B4U79_18540 (G_PROTEIN_RECEP_F1_2 domain-containing protein); B4U79_15681 (Sweet-taste receptor-like protein); B4U79_11967 (Vitellogenin-3-like protein); B4U79_00921 (SCY1-like protein 2); B4U79_15682 (Putative G-protein coupled receptor 158-like protein)
GPCR, family 3, and Homer family: B4U79_07869 (Metabotropic glutamate receptor 4-like protein); B4U79_11767 (Metabotropic glutamate receptor 7-like protein); B4U79_07864 (Metabotropic glutamate receptor 4-like protein); B4U79_19220 (Homer-like protein); B4U79_02560 (Metabotropic glutamate receptor 4-like protein); B4U79_14896 (Metabotropic glutamate receptor 8-like protein); B4U79_11860 (Metabotropic glutamate receptor 8-like protein); B4U79_10763 (Metabotropic glutamate receptor 4-like protein); B4U79_07447 (Metabotropic glutamate receptor 4-like protein); B4U79_03479 (Homer protein 1-like protein)
Mixed, incl. Quorum sensing, and Alanine racemase, N-terminal: B4U79_07899 (Pyridoxine-5); B4U79_12275 (RUN and FYVE domain-containing protein 2-like protein); B4U79_05768 (Proline synthase co-transcribed bacterial protein-like protein); B4U79_00273 (Isomerase-like protein); B4U79_10404 (Phosphoglycolate phosphatase-like protein); B4U79_12479 (Isoamyl acetate-hydrolyzing esterase 1-like protein); B4U79_00145 (Phosphoglycolate phosphatase-like protein); B4U79_12477 (Pyridoxal kinase-like protein); B4U79_12299 (Pyridoxal phosphate homeostasis protein); B4U79_08407 (Phenazine biosynthesis-like domain-containing protein); B4U79_11471 (Putative serine/threonine-protein kinase mps1-like protein); B4U79_00477 (Sine oculis-binding protein-like protein)
Alanine racemase, N-terminal, and Vitamin B6 metabolic process: B4U79_07899 (Pyridoxine-5); B4U79_05768 (Proline synthase co-transcribed bacterial protein-like protein); B4U79_12479 (Isoamyl acetate-hydrolyzing esterase 1-like protein); B4U79_12477 (Pyridoxal kinase-like protein); B4U79_12299 (Pyridoxal phosphate homeostasis protein)
Homer family, and GPCR, family 3, nine cysteines domain: B4U79_19220 (Homer-like protein); B4U79_02560 (Metabotropic glutamate receptor 4-like protein); B4U79_11860 (Metabotropic glutamate receptor 8-like protein); B4U79_07447 (Metabotropic glutamate receptor 4-like protein); B4U79_03479 (Homer protein 1-like protein)
Quorum sensing, and Regulation of mitochondrial transcription: B4U79_12275 (RUN and FYVE domain-containing protein 2-like protein); B4U79_00273 (Isomerase-like protein); B4U79_08407 (Phenazine biosynthesis-like domain-containing protein); B4U79_11471 (Putative serine/threonine-protein kinase mps1-like protein); B4U79_00477 (Sine oculis-binding protein-like protein)
Mixed, incl. Serotonin Neurotransmitter Release Cycle, and Organic anion transporters: B4U79_18828 (MFS-type transporter SLC18B1-like protein); B4U79_07267 (Synapsin-like protein); B4U79_04722 (Major Facilitator-like protein 4); B4U79_14968 (Regulating synaptic membrane exocytosis protein 2-like protein); B4U79_00528 (Synapsin-like protein); B4U79_13407 (Uncharacterized protein); B4U79_10745 (Sialin-like protein); B4U79_05937 (Uncharacterized protein); B4U79_19084 (MFS-type transporter SLC18B1-like isoform X2); B4U79_05643 (Vesicular inhibitory amino acid transporter-like protein); B4U79_02594 (Synaptotagmin-15-like protein); B4U79_06885 (Sialin-like protein); B4U79_08553 (Vesicular glutamate transporter 1-like protein); B4U79_07937 (Uncharacterized protein); B4U79_08397 (MFS-type transporter-like protein); B4U79_06090 (Vesicular glutamate transporter 1-like protein); B4U79_07943 (Synaptotagmin 1-like protein); B4U79_16713 (MFS-type transporter SLC18B1-like isoform X2); B4U79_07403 (Ras-related protein Rab-3-like protein); B4U79_02517 (MFS-type transporter-like protein); B4U79_17950 (MFS-type transporter-like protein); B4U79_18147 (MFS domain-containing protein); B4U79_14265 (Syntaxin-1A-like isoform X1); B4U79_04220 (Protein unc-13 A-like protein); B4U79_09785 (Vesamicol binding protein-like protein); B4U79_05776 (Vesicular glutamate transporter 1-like protein); B4U79_08451 (Synaptotagmin 1-like protein); B4U79_17359 (Uncharacterized protein); B4U79_04291 (MFS-type transporter-like protein); B4U79_03591 (Membrane transporter-like protein); B4U79_05272 (Sialin-like protein); B4U79_06465 (RIMS-binding protein 2-like protein); B4U79_15409 (PDZ domain-containing protein); B4U79_00520 (Synaptotagmin 1:-like isoform H); B4U79_17457 (MFS-type transporter SLC18B1-like isoform X1); B4U79_15662 (Synaptic vesicular amine transporter-like protein); B4U79_11778 (Synaptophysin-like protein); B4U79_18854 (MFS-type transporter SLC18B1-like protein); B4U79_14860 (Regulating synaptic membrane exocytosis protein 3-like protein); B4U79_03455 (Synaptotagmin-15-like protein); B4U79_19053 (Synaptic vesicular amine transporter-like protein); B4U79_14430 (C2 domain-containing protein); B4U79_02134 (Synaptosomal-associated protein); B4U79_04457 (Uncharacterized protein); B4U79_04721 (Synaptic vesicular amine transporter-like protein); B4U79_03570 (RIMS-binding protein 2-like protein); B4U79_12629 (MFS-type transporter-like protein); B4U79_17926 (MFS-type transporter SLC18B1-like isoform X1); B4U79_15106 (Putative inorganic phosphate cotransporter-like protein); B4U79_01222 (Protein unc-13 A-like protein); B4U79_06565 (Sialin-like protein); B4U79_07614 (Liprin-alpha-2-like protein); B4U79_13196 (Uncharacterized protein); B4U79_13062 (Synaptotagmin-4-like protein); B4U79_14774 (Vesicle-associated membrane protein 3-like isoform X4)
Serotonin Neurotransmitter Release Cycle, and Organic anion transporters: B4U79_07267 (Synapsin-like protein); B4U79_04722 (Major Facilitator-like protein 4); B4U79_14968 (Regulating synaptic membrane exocytosis protein 2-like protein); B4U79_00528 (Synapsin-like protein); B4U79_13407 (Uncharacterized protein); B4U79_10745 (Sialin-like protein); B4U79_05937 (Uncharacterized protein); B4U79_05643 (Vesicular inhibitory amino acid transporter-like protein); B4U79_02594 (Synaptotagmin-15-like protein); B4U79_06885 (Sialin-like protein); B4U79_08553 (Vesicular glutamate transporter 1-like protein); B4U79_07937 (Uncharacterized protein); B4U79_06090 (Vesicular glutamate transporter 1-like protein); B4U79_07943 (Synaptotagmin 1-like protein); B4U79_07403 (Ras-related protein Rab-3-like protein); B4U79_18147 (MFS domain-containing protein); B4U79_14265 (Syntaxin-1A-like isoform X1); B4U79_04220 (Protein unc-13 A-like protein); B4U79_09785 (Vesamicol binding protein-like protein); B4U79_05776 (Vesicular glutamate transporter 1-like protein); B4U79_08451 (Synaptotagmin 1-like protein); B4U79_17359 (Uncharacterized protein); B4U79_03591 (Membrane transporter-like protein); B4U79_05272 (Sialin-like protein); B4U79_06465 (RIMS-binding protein 2-like protein); B4U79_15409 (PDZ domain-containing protein); B4U79_00520 (Synaptotagmin 1:-like isoform H); B4U79_15662 (Synaptic vesicular amine transporter-like protein); B4U79_11778 (Synaptophysin-like protein); B4U79_14860 (Regulating synaptic membrane exocytosis protein 3-like protein); B4U79_03455 (Synaptotagmin-15-like protein); B4U79_19053 (Synaptic vesicular amine transporter-like protein); B4U79_14430 (C2 domain-containing protein); B4U79_02134 (Synaptosomal-associated protein); B4U79_04457 (Uncharacterized protein); B4U79_04721 (Synaptic vesicular amine transporter-like protein); B4U79_03570 (RIMS-binding protein 2-like protein); B4U79_15106 (Putative inorganic phosphate cotransporter-like protein); B4U79_01222 (Protein unc-13 A-like protein); B4U79_06565 (Sialin-like protein); B4U79_07614 (Liprin-alpha-2-like protein); B4U79_13196 (Uncharacterized protein); B4U79_13062 (Synaptotagmin-4-like protein); B4U79_14774 (Vesicle-associated membrane protein 3-like isoform X4)
Serotonin Neurotransmitter Release Cycle, and Calcium-ion regulated exocytosis: B4U79_07267 (Synapsin-like protein); B4U79_04722 (Major Facilitator-like protein 4); B4U79_14968 (Regulating synaptic membrane exocytosis protein 2-like protein); B4U79_00528 (Synapsin-like protein); B4U79_13407 (Uncharacterized protein); B4U79_05937 (Uncharacterized protein); B4U79_05643 (Vesicular inhibitory amino acid transporter-like protein); B4U79_02594 (Synaptotagmin-15-like protein); B4U79_06885 (Sialin-like protein); B4U79_08553 (Vesicular glutamate transporter 1-like protein); B4U79_06090 (Vesicular glutamate transporter 1-like protein); B4U79_07943 (Synaptotagmin 1-like protein); B4U79_07403 (Ras-related protein Rab-3-like protein); B4U79_18147 (MFS domain-containing protein); B4U79_14265 (Syntaxin-1A-like isoform X1); B4U79_04220 (Protein unc-13 A-like protein); B4U79_09785 (Vesamicol binding protein-like protein); B4U79_05776 (Vesicular glutamate transporter 1-like protein); B4U79_08451 (Synaptotagmin 1-like protein); B4U79_17359 (Uncharacterized protein); B4U79_06465 (RIMS-binding protein 2-like protein); B4U79_15409 (PDZ domain-containing protein); B4U79_00520 (Synaptotagmin 1:-like isoform H); B4U79_15662 (Synaptic vesicular amine transporter-like protein); B4U79_11778 (Synaptophysin-like protein); B4U79_14860 (Regulating synaptic membrane exocytosis protein 3-like protein); B4U79_03455 (Synaptotagmin-15-like protein); B4U79_19053 (Synaptic vesicular amine transporter-like protein); B4U79_14430 (C2 domain-containing protein); B4U79_02134 (Synaptosomal-associated protein); B4U79_04457 (Uncharacterized protein); B4U79_04721 (Synaptic vesicular amine transporter-like protein); B4U79_03570 (RIMS-binding protein 2-like protein); B4U79_15106 (Putative inorganic phosphate cotransporter-like protein); B4U79_01222 (Protein unc-13 A-like protein); B4U79_07614 (Liprin-alpha-2-like protein); B4U79_13196 (Uncharacterized protein); B4U79_13062 (Synaptotagmin-4-like protein); B4U79_14774 (Vesicle-associated membrane protein 3-like isoform X4)
Serotonin Neurotransmitter Release Cycle, and Rim-like: B4U79_07267 (Synapsin-like protein); B4U79_04722 (Major Facilitator-like protein 4); B4U79_14968 (Regulating synaptic membrane exocytosis protein 2-like protein); B4U79_00528 (Synapsin-like protein); B4U79_13407 (Uncharacterized protein); B4U79_05937 (Uncharacterized protein); B4U79_05643 (Vesicular inhibitory amino acid transporter-like protein); B4U79_06090 (Vesicular glutamate transporter 1-like protein); B4U79_07943 (Synaptotagmin 1-like protein); B4U79_07403 (Ras-related protein Rab-3-like protein); B4U79_18147 (MFS domain-containing protein); B4U79_14265 (Syntaxin-1A-like isoform X1); B4U79_04220 (Protein unc-13 A-like protein); B4U79_09785 (Vesamicol binding protein-like protein); B4U79_08451 (Synaptotagmin 1-like protein); B4U79_17359 (Uncharacterized protein); B4U79_06465 (RIMS-binding protein 2-like protein); B4U79_15409 (PDZ domain-containing protein); B4U79_00520 (Synaptotagmin 1:-like isoform H); B4U79_15662 (Synaptic vesicular amine transporter-like protein); B4U79_11778 (Synaptophysin-like protein); B4U79_14860 (Regulating synaptic membrane exocytosis protein 3-like protein); B4U79_03455 (Synaptotagmin-15-like protein); B4U79_19053 (Synaptic vesicular amine transporter-like protein); B4U79_14430 (C2 domain-containing protein); B4U79_02134 (Synaptosomal-associated protein); B4U79_04457 (Uncharacterized protein); B4U79_04721 (Synaptic vesicular amine transporter-like protein); B4U79_03570 (RIMS-binding protein 2-like protein); B4U79_01222 (Protein unc-13 A-like protein); B4U79_07614 (Liprin-alpha-2-like protein); B4U79_13196 (Uncharacterized protein); B4U79_13062 (Synaptotagmin-4-like protein); B4U79_14774 (Vesicle-associated membrane protein 3-like isoform X4)
Serotonin Neurotransmitter Release Cycle, and Rim-like: B4U79_07267 (Synapsin-like protein); B4U79_04722 (Major Facilitator-like protein 4); B4U79_14968 (Regulating synaptic membrane exocytosis protein 2-like protein); B4U79_00528 (Synapsin-like protein); B4U79_13407 (Uncharacterized protein); B4U79_05937 (Uncharacterized protein); B4U79_05643 (Vesicular inhibitory amino acid transporter-like protein); B4U79_06090 (Vesicular glutamate transporter 1-like protein); B4U79_07943 (Synaptotagmin 1-like protein); B4U79_07403 (Ras-related protein Rab-3-like protein); B4U79_18147 (MFS domain-containing protein); B4U79_14265 (Syntaxin-1A-like isoform X1); B4U79_04220 (Protein unc-13 A-like protein); B4U79_09785 (Vesamicol binding protein-like protein); B4U79_08451 (Synaptotagmin 1-like protein); B4U79_17359 (Uncharacterized protein); B4U79_06465 (RIMS-binding protein 2-like protein); B4U79_15409 (PDZ domain-containing protein); B4U79_00520 (Synaptotagmin 1:-like isoform H); B4U79_15662 (Synaptic vesicular amine transporter-like protein); B4U79_11778 (Synaptophysin-like protein); B4U79_14860 (Regulating synaptic membrane exocytosis protein 3-like protein); B4U79_02134 (Synaptosomal-associated protein); B4U79_04457 (Uncharacterized protein); B4U79_03570 (RIMS-binding protein 2-like protein); B4U79_01222 (Protein unc-13 A-like protein); B4U79_07614 (Liprin-alpha-2-like protein); B4U79_13062 (Synaptotagmin-4-like protein); B4U79_14774 (Vesicle-associated membrane protein 3-like isoform X4)
Serotonin Neurotransmitter Release Cycle, and Rim-like: B4U79_07267 (Synapsin-like protein); B4U79_14968 (Regulating synaptic membrane exocytosis protein 2-like protein); B4U79_00528 (Synapsin-like protein); B4U79_05937 (Uncharacterized protein); B4U79_05643 (Vesicular inhibitory amino acid transporter-like protein); B4U79_07943 (Synaptotagmin 1-like protein); B4U79_07403 (Ras-related protein Rab-3-like protein); B4U79_18147 (MFS domain-containing protein); B4U79_14265 (Syntaxin-1A-like isoform X1); B4U79_04220 (Protein unc-13 A-like protein); B4U79_09785 (Vesamicol binding protein-like protein); B4U79_08451 (Synaptotagmin 1-like protein); B4U79_17359 (Uncharacterized protein); B4U79_06465 (RIMS-binding protein 2-like protein); B4U79_15409 (PDZ domain-containing protein); B4U79_00520 (Synaptotagmin 1:-like isoform H); B4U79_14860 (Regulating synaptic membrane exocytosis protein 3-like protein); B4U79_02134 (Synaptosomal-associated protein); B4U79_04457 (Uncharacterized protein); B4U79_03570 (RIMS-binding protein 2-like protein); B4U79_01222 (Protein unc-13 A-like protein); B4U79_07614 (Liprin-alpha-2-like protein); B4U79_13062 (Synaptotagmin-4-like protein); B4U79_14774 (Vesicle-associated membrane protein 3-like isoform X4)
